One subsystem of EMBL GEMs Oceanococcus atlanticus 22II S10r2, a genome-scale metabolic model of Oceanococcus atlanticus 22II S10r2: 4 reactions and 5 genes.
The model file names no subsystems; reactions are grouped by the subsystem or pathway that their identifiers have in BiGG, VMH, KEGG or MetaCyc, so a group may be only a fragment of its pathway.

1. Glutamine synthetase, EC 6.3.1.2
   ATP + L-Glutamate + Ammonium → ADP + L-Glutamine + H+ + Phosphate  (cytosol)
   Genes: WP_083560700.1

2. Glutamate synthase (NADPH), EC 1.4.1.13
   2-Oxoglutarate + L-Glutamine + H+ + NADPH → 2 L-Glutamate + NADP+  (cytosol)
   Genes: WP_083563207.1 and WP_083563293.1

3. Glutamate Decarboxylase, EC 4.1.1.15
   L-Glutamate + H+ → 4-Aminobutanoate + CO2  (cytosol)
   Genes: WP_083560861.1

4. Glutamate dehydrogenase  NAD, EC 1.4.1.4
   L-Glutamate + H2O + NAD+ → 2-Oxoglutarate + H+ + NADH + Ammonium  (cytosol)
   Genes: WP_083562890.1

Genes: WP_083560700.1, WP_083560861.1, WP_083562890.1, WP_083563207.1, WP_083563293.1

Subsystem: Glutamate metabolism